urate conversion to allantoin I

Organism: Thellungiella parvula
Source: TparvulaCyc enzyme list, placed on PMN pathways by enzyme name (computationally predicted pathway/genome database)

Identifier: PWY-5691
Pathway class: Urate Degradation
Linked pathways: (S)-(+)-allantoin -> Allantoin Degradation
Evidence in the reference record: computational, experimental
References: PMID 1998721

Summary (from the reference record of this pathway):
The purine degradation pathway plays an important role in nitrogen metabolism in most organisms. The final product of de novo purine biosynthesis, IMP, is degraded through sequential enzymatic steps into urate, which contains a high level of nitrogen [PMID 11891236] (see purine nucleotides degradation I (plants)). In most organisms, including some bacteria, plants, and certain animals, urate is metabolized via a common pathway, producing the stereospecific form (S)-(+)-allantoin as the final product [PMID 16317038]. Some organisms that are not able to degrade urate include humans, apes, birds and reptiles [PMID 16462750]. It has previously been thought that allantoin is formed from urate in a single step, catalyzed by sepiapterin reductase. However, it is now established that the process involves three different enzymes [PMID 16462750]. In the first step of the pathway factor-independent urate hydroxylase catalyzes the conversion of urate to 5-hydroxyisourate. 5-hydroxyisourate is relatively unstable, and indeed decomposes in vitro to yield allantoin. However, this spontaneous reaction is unlikely to be physiologically relevant, because spontaneous decomposition yields racemic allantoin, while organisms contain mostly the (S)-(+)-allantoin enantiomer. An enzyme that catalyzes the hydrolysis of the N1-C6 bond of 5-hydroxyisourate, forming 2-oxo-4-hydroxy-4-carboxy-5-ureidoimidazoline, has been discovered and isolated from Glycine max [PMID 10567345]. An enzyme that catalyzes the decarboxylation of 2-oxo-4-hydroxy-4-carboxy-5-ureidoimidazoline to (S)-(+)-allantoin was first discovered in mouse [PMID 16462750] and later purified from Arabidopsis thaliana col[PMID 20167108, 20511299] and Bacillus subtilis [PMID 17567580]. This pathway is part of various metaboilc processes, including both degradative pathways, such as the degradation of purines to glyoxylate and urea or ammonia, and biosynthetic pathways, such as the plant biosynthesis of ureides, which is part of the mechanism used by tropical legumes to trasport the nitrogen fixed by their bacterial symbionts in the root nodules to the rest of the plant (see ureide biosynthesis).

Reaction steps:
1. urate + dioxygen + H2O => (S)-5-hydroxyisourate + hydrogen peroxide (EC 1.7.3.3; URATE-OXIDASE-RXN)
   enzyme: urate hydroxylase, encoded by TP3G21150, TP_UN0047_003
2. (S)-5-hydroxyisourate + H2O => (S)-2-oxo-4-hydroxy-4-carboxy-5-ureidoimidazoline + H+ (EC 3.5.2.17; 3.5.2.17-RXN)
   enzyme: 5-hydroxyisourate hydrolase, encoded by TP6G19880
3. H+ + (S)-2-oxo-4-hydroxy-4-carboxy-5-ureidoimidazoline => (S)-(+)-allantoin + CO2 (EC 4.1.1.97; RXN-6201)
   enzyme: 5-hydroxy-2-oxo-4-ureido-2,5-dihydro-1H imidazole-5-carboxylate decarboxylase, encoded by TP6G19880

Genes (3): TP3G21150, TP_UN0047_003, TP6G19880
